One subsystem of EMBL GEMs Mycobacterium senuense DSM 44999, a genome-scale metabolic model of Mycobacterium senuense DSM 44999: 120 reactions and 100 genes.
The model file names no subsystems; reactions are grouped by the subsystem or pathway that their identifiers have in BiGG, VMH, KEGG or MetaCyc, so a group may be only a fragment of its pathway.

reaction | equation | compartment | EC | gene rule | PMID
4-amino-4-deoxychorismate synthase | Chorismate + L-Glutamine -> 4-amino-4-deoxychorismate + L-Glutamate | cytosol | 2.6.1.85 | WP_085081838.1 and WP_085082459.1 | -
4-aminobenzoate synthase | 4-amino-4-deoxychorismate -> 4-Aminobenzoate + H+ + Pyruvate | cytosol | 4.1.3.38 | WP_085084253.1 or WP_085086840.1 | -
Dihydropteroate synthase | 4-Aminobenzoate + 6-hydroxymethyl-dihydropterin pyrophosphate -> Dihydropteroate + Diphosphate | cytosol | 2.5.1.15 | WP_085085679.1 or WP_085088898.1 | -
Dihydrofolate synthase | ATP + Dihydropteroate + L-Glutamate -> ADP + 7,8-Dihydrofolate + H+ + Phosphate | cytosol | 6.3.2.17 | WP_085083312.1 | -
Dihydrofolate reductase | 7,8-Dihydrofolate + H+ + NADPH <-> NADP+ + 5,6,7,8-Tetrahydrofolate | cytosol | 1.5.1.3 | WP_085086591.1 | -
1-deoxy-D-xylulose 5-phosphate synthase | Glyceraldehyde 3-phosphate + H+ + Pyruvate -> CO2 + 1-deoxy-D-xylulose 5-phosphate | cytosol | 2.2.1.7 | WP_085086719.1 | -
1-deoxy-D-xylulose reductoisomerase | 1-deoxy-D-xylulose 5-phosphate + H+ + NADPH -> 2-C-methyl-D-erythritol 4-phosphate + NADP+ | cytosol | 1.1.1.267 | WP_085086467.1 | -
2-C-methyl-D-erythritol 4-phosphate cytidylyltransferase | 2-C-methyl-D-erythritol 4-phosphate + CTP + H+ -> 4-(cytidine 5'-diphospho)-2-C-methyl-D-erythritol + Diphosphate | cytosol | 2.7.7.60 | WP_085085709.1 | -
4-(cytidine 5'-diphospho)-2-C-methyl-D-erythritol kinase | 4-(cytidine 5'-diphospho)-2-C-methyl-D-erythritol + ATP -> 2-phospho-4-(cytidine 5'-diphospho)-2-C-methyl-D-erythritol + ADP + H+ | cytosol | 2.7.1.148 | WP_085082439.1 | -
2-C-methyl-D-erythritol 2,4-cyclodiphosphate synthase | 2-phospho-4-(cytidine 5'-diphospho)-2-C-methyl-D-erythritol -> 2-C-methyl-D-erythritol 2,4-cyclodiphosphate + CMP | cytosol | 4.6.1.12 | WP_085085711.1 | -
2C-methyl-D-erythritol 2,4 cyclodiphosphate dehydratase | 2-C-methyl-D-erythritol 2,4-cyclodiphosphate + NADH -> 1-hydroxy-2-methyl-2-(E)-butenyl 4-diphosphate + H2O + NAD+ | cytosol | - | WP_085086471.1 | -
1-hydroxy-2-methyl-2-(E)-butenyl 4-diphosphate reductase (dmpp) | H+ + 1-hydroxy-2-methyl-2-(E)-butenyl 4-diphosphate + NADH -> Dimethylallyl diphosphate + H2O + NAD+ | cytosol | 1.17.1.2 | WP_085081623.1 or WP_085088658.1 | -
Dimethylallyltranstransferase | Dimethylallyl diphosphate + Isopentenyl diphosphate -> Geranyl diphosphate + Diphosphate | cytosol | 2.5.1.1 | WP_085082629.1 | -
Geranyltranstransferase | Geranyl diphosphate + Isopentenyl diphosphate -> Farnesyl diphosphate + Diphosphate | cytosol | 2.5.1.10 | WP_085082629.1 or WP_085087886.1 | -
Octaprenyl pyrophosphate synthase | Farnesyl diphosphate + 5 Isopentenyl diphosphate -> All-trans-Octaprenyl diphosphate + 5 Diphosphate | cytosol | 2.5.1.90 | WP_085082629.1 or WP_085084954.1 | -
1,4-dihydroxy-2-naphthoate octaprenyltransferase | 1,4-Dihydroxy-2-naphthoate + All-trans-Octaprenyl diphosphate -> 2-Demethylmenaquinone 8 + CO2 + H+ + Diphosphate | cytosol | - | WP_085084856.1 | -
S-adenosylmethione:2-demethylmenaquinone methyltransferase | 2-Demethylmenaquinone 8 + S-Adenosyl-L-methionine -> S-Adenosyl-L-homocysteine + H+ + Menaquinone 8 | cytosol | - | WP_085081507.1 | -
1-hydroxy-2-methyl-2-(E)-butenyl 4-diphosphate reductase (ipdp) | H+ + 1-hydroxy-2-methyl-2-(E)-butenyl 4-diphosphate + NADH -> H2O + Isopentenyl diphosphate + NAD+ | cytosol | 1.17.1.2 | WP_085081623.1 or WP_085088658.1 | -
Pyridoxine 5'-phosphate synthase | 1-deoxy-D-xylulose 5-phosphate + NAD+ + O-Phospho-4-hydroxy-L-threonine -> CO2 + H+ + 2 H2O + NADH + Pyridoxine 5'-phosphate + Phosphate | cytosol | - | - | -
Pyridoxine 5'-phosphate oxidase | O2 + Pyridoxine 5'-phosphate -> Hydrogen peroxide + Pyridoxal 5'-phosphate | cytosol | 1.4.3.5 | WP_085085278.1 | -
D-alanine transaminase | D-Alanine + Pyridoxal 5'-phosphate -> Pyridoxamine 5'-phosphate + Pyruvate | cytosol | - | - | -
Hypothetical enyme | H2O + Pyridoxamine 5'-phosphate -> Phosphate + Pyridoxamine | cytosol | 3.1.3.74 | - | -
Pyridoxamine 5'-phosphate oxidase | H2O + O2 + Pyridoxamine 5'-phosphate -> Hydrogen peroxide + Ammonium + Pyridoxal 5'-phosphate | cytosol | 1.4.3.5 | WP_085085278.1 | -
Pyridoxal 5-phosphate phosphatase | H2O + Pyridoxal 5'-phosphate -> Phosphate + Pyridoxal | cytosol | 3.1.3.74 | WP_085085320.1 | -
Pyridoxal kinase | ATP + Pyridoxal -> ADP + H+ + Pyridoxal 5'-phosphate | cytosol | 2.7.1.35 | - | -
Thiazole phosphate synthesis | ATP + L-Cysteine + 1-deoxy-D-xylulose 5-phosphate + L-Tyrosine -> 4-Methyl-5-(2-phosphoethyl)-thiazole + L-Alanine + AMP + CO2 + H+ + H2O + Diphosphate + 4-Hydroxy-benzyl alcohol | cytosol | - | WP_085088062.1 or WP_085088067.1 | -
Thiamine-phosphate diphosphorylase | 2-Methyl-4-amino-5-hydroxymethylpyrimidine diphosphate + 4-Methyl-5-(2-phosphoethyl)-thiazole + H+ -> Diphosphate + Thiamin monophosphate | cytosol | 2.5.1.3 | WP_085088060.1 | -
Thiamine-phosphate kinase | ATP + Thiamin monophosphate -> ADP + Thiamine diphosphate | cytosol | 2.7.4.16 | WP_085087097.1 | -
2-oxoglutarate decarboxylase | 2-Oxoglutarate + H+ + Thiamine diphosphate -> CO2 + Succinate semialdehyde-thiamin diphosphate anion | cytosol | 4.1.1.71 | WP_085084810.1 | -
2-succinyl-6-hydroxy-2,4-cyclohexadiene 1-carboxylate synthase | Isochorismate + Succinate semialdehyde-thiamin diphosphate anion -> 2-Succinyl-6-hydroxy-2,4-cyclohexadiene-1-carboxylate + Pyruvate + Thiamine diphosphate | cytosol | - | WP_085084810.1 | -
O-succinylbenzoate-CoA synthase | 2-Succinyl-6-hydroxy-2,4-cyclohexadiene-1-carboxylate -> H2O + O-Succinylbenzoate | cytosol | 4.2.1.113 | WP_085084828.1 | -
O-succinylbenzoate-CoA ligase | ATP + CoA + O-Succinylbenzoate -> AMP + Diphosphate + O-Succinylbenzoyl-CoA | cytosol | 6.2.1.26 | WP_085084848.1 or WP_085085200.1 | -
Naphthoate synthase | O-Succinylbenzoyl-CoA -> CoA + 1,4-Dihydroxy-2-naphthoate | cytosol | 4.1.3.36 | WP_013827663.1 or WP_085084836.1 | -
Gamma-glutamylcysteine synthetase | ATP + L-Cysteine + L-Glutamate -> ADP + Gamma-L-Glutamyl-L-cysteine + H+ + Phosphate | cytosol | 6.3.2.2 | WP_085085559.1 | -
Glutathione synthetase | ATP + Gamma-L-Glutamyl-L-cysteine + Glycine -> ADP + Reduced glutathione + H+ + Phosphate | cytosol | 6.3.2.3 | - | -
Glutathione oxidoreductase | Oxidized glutathione + H+ + NADPH <-> 2 Reduced glutathione + NADP+ | cytosol | 1.8.1.7 | WP_085086493.1 | -
Glutamyl-tRNA synthetase | ATP + L-Glutamate + TRNA (Glu) -> AMP + L-Glutamyl-tRNA(Glu) + Diphosphate | cytosol | 6.1.1.24 | - | -
Glutamyl-tRNA reductase | L-Glutamyl-tRNA(Glu) + H+ + NADPH -> L-Glutamate 1-semialdehyde + NADP+ + TRNA (Glu) | cytosol | 1.2.1.70 | WP_085084895.1 | -
Glutamate-1-semialdehyde aminotransferase | L-Glutamate 1-semialdehyde <-> 5-Amino-4-oxopentanoate | cytosol | 5.4.3.8 | WP_085084871.1 | -
Porphobilinogen synthase | 2 5-Amino-4-oxopentanoate -> H+ + 2 H2O + Porphobilinogen | cytosol | 4.2.1.24 | WP_085084889.1 | -
Hydroxymethylbilane synthase | H2O + 4 Porphobilinogen -> Hydroxymethylbilane + 4 Ammonium | cytosol | 4.3.1.8 | WP_085084893.1 | -
Uroporphyrinogen-III synthase | Hydroxymethylbilane -> H2O + Uroporphyrinogen III | cytosol | 4.2.1.75 | WP_085084891.1 | -
Uroporphyrinogen methyltransferase | 2 S-Adenosyl-L-methionine + Uroporphyrinogen III -> 2 S-Adenosyl-L-homocysteine + Dihydrosirohydrochlorin + H+ | cytosol | 2.1.1.107 | WP_085086498.1 | -
Sirohydrochlorin dehydrogenase (NAD) | Dihydrosirohydrochlorin + NAD+ -> H+ + NADH + Sirohydrochlorin | cytosol | 1.3.1.76 | WP_085086498.1 | -
Sirohydrochlorin ferrochelatase | Fe2+ + Sirohydrochlorin -> 3 H+ + Siroheme | cytosol | 4.99.1.4 | WP_085086498.1 | -
SHCHD3 | Dihydrosirohydrochlorin + NAD+ -> H+ + NADH + Sirohydrochlorin 2 | cytosol | - | WP_085086498.1 | -
Uroporphyrinogen decarboxylase (uroporphyrinogen III) | 4 H+ + Uroporphyrinogen III -> 4 CO2 + Coproporphyrinogen III | cytosol | 4.1.1.37 | WP_085086727.1 | -
Coproporphyrinogen oxidase (O2 required) | Coproporphyrinogen III + 2 H+ + O2 -> 2 CO2 + 2 H2O + Protoporphyrinogen IX | cytosol | 1.3.3.3 | WP_085083605.1 | -
Protoporphyrinogen oxidase (aerobic) | 1.5 O2 + Protoporphyrinogen IX -> 3 H2O + Protoporphyrin | cytosol | 1.3.3.4 | WP_085086729.1 or WP_085089073.1 | -
Ferrochelatase | Fe2+ + Protoporphyrin -> 2 H+ + Protoheme | cytosol | 4.99.1.1 | WP_085087021.1 | -
O-Phospho-4-hydroxy-L-threonine:2-oxoglutarate aminotransferase | L-Glutamate + 2-Oxo-3-hydroxy-4-phosphobutanoate <-> 2-Oxoglutarate + O-Phospho-4-hydroxy-L-threonine | cytosol | 2.6.1.52 | WP_085085254.1 | -
4-Hydroxy-L-threonine synthase | H2O + O-Phospho-4-hydroxy-L-threonine -> 4-Hydroxy-L-threonine + Phosphate | cytosol | 4.2.3.1 | WP_085089065.1 | -
4-Hydroxy-L-threonine kinase | 4-Hydroxy-L-threonine + ATP -> ADP + H+ + O-Phospho-4-hydroxy-L-threonine | cytosol | 2.7.1 | - | -
S-adenosylmethione:2-demthylmenaquinole methyltransferase (menaquinone 8) | 2-Demethylmenaquinol 8 + S-Adenosyl-L-methionine -> S-Adenosyl-L-homocysteine + H+ + Menaquinol 8 | cytosol | 2.1.1.163 | WP_085082933.1 or WP_085083265.1 or WP_085083441.1 | -
Aspartate 1-decarboxylase | L-Aspartate + H+ -> Beta-Alanine + CO2 | cytosol | 4.1.1.15 | WP_085085791.1 | -
Pantothenate synthase | Beta-Alanine + ATP + (R)-Pantoate -> AMP + H+ + (R)-Pantothenate + Diphosphate | cytosol | 6.3.2.1 | WP_085085689.1 | -
Pantothenate kinase | ATP + (R)-Pantothenate -> D-4'-Phosphopantothenate + ADP + H+ | cytosol | 2.7.1.33 | WP_085085691.1 or WP_085089099.1 | -
Phosphopantothenate-cysteine ligase | D-4'-Phosphopantothenate + CTP + L-Cysteine -> N-((R)-4-Phosphopantothenoyl)-L-cysteine + CMP + H+ + Diphosphate | cytosol | 6.3.2.5 | WP_085086901.1 | -
Phosphopantothenoylcysteine decarboxylase | N-((R)-4-Phosphopantothenoyl)-L-cysteine + H+ -> CO2 + Pantetheine 4'-phosphate | cytosol | 4.1.1.36 | WP_085086901.1 | -
Pantetheine-phosphate adenylyltransferase | ATP + H+ + Pantetheine 4'-phosphate -> Dephospho-CoA + Diphosphate | cytosol | 2.7.7.3 | WP_085086335.1 | -
Dephospho-CoA kinase | ATP + Dephospho-CoA -> ADP + CoA + H+ | cytosol | 2.7.1.24 | WP_085081624.1 | -
L-aspartate oxidase | L-Aspartate + Fumarate -> H+ + Iminoaspartate + Succinate | cytosol | 1.5.99 | WP_085084510.1 | -
Quinolinate synthase | Dihydroxyacetone phosphate + Iminoaspartate -> 2 H2O + Phosphate + Quinolinate | cytosol | 2.5.1.72 | WP_085084508.1 | -
Nicotinate-nucleotide diphosphorylase (carboxylating) | 2 H+ + 5-Phospho-alpha-D-ribose 1-diphosphate + Quinolinate -> CO2 + Nicotinate D-ribonucleotide + Diphosphate | cytosol | 2.4.2.19 | WP_085084512.1 | -
Biotin synthase (ala-L producing) | L-Cysteine + Dethiobiotin -> L-Alanine + Biotin + 2 H+ | cytosol | - | WP_085084498.1 | -
Biotin synthase | Dethiobiotin + 2 Sulfur <-> Biotin + Hydrogen sulfide | cytosol | 2.8.1.6 | WP_085084498.1 | -
Cobinamide adenyltransferase | ATP + Cobinamide + H+ <-> Adenosyl cobinamide + Inorganic triphosphate | cytosol | 2.5.1.17 | WP_085087764.1 | -
Cob(I)alamin adenosyltransferase | ATP + Cob(I)alamin + H+ <-> Adenosylcobalamin + Inorganic triphosphate | cytosol | 2.5.1.17 | WP_085087764.1 | -
Cobinamide adenyltransferase | ATP + Cobinamide + H2O -> Adenosyl cobinamide + Phosphate + Diphosphate | cytosol | - | - | -
Cob(I)alamin adenosyltransferase | ATP + Cob(I)alamin + H2O -> Adenosylcobalamin + Phosphate + Diphosphate | cytosol | 2.5.1.17 | - | -
3,4-Dihydroxy-2-butanone-4-phosphate synthase | D-Ribulose 5-phosphate -> 3,4-dihydroxy-2-butanone 4-phosphate + Formate + H+ | cytosol | 4.1.99.12 | - | -
Riboflavin synthase | 4-(1-D-Ribitylamino)-5-aminouracil + 3,4-dihydroxy-2-butanone 4-phosphate -> 6,7-Dimethyl-8-(1-D-ribityl)lumazine + 2 H2O + Phosphate | cytosol | 2.5.1.78 | WP_085086938.1 and WP_085086942.1 | -
Riboflavin synthase | 2 6,7-Dimethyl-8-(1-D-ribityl)lumazine -> 4-(1-D-Ribitylamino)-5-aminouracil + Riboflavin | cytosol | 2.5.1.9 | WP_085086938.1 and WP_085086942.1 | -
Riboflavin kinase | ATP + Riboflavin -> ADP + FMN + H+ | cytosol | 2.7.1.26 | WP_085081665.1 or WP_085086541.1 | -
FMN adenylyltransferase | ATP + FMN + H+ -> FAD + Diphosphate | cytosol | 2.7.7.2 | WP_085086541.1 | -
FMN reductase | FMN + H+ + NADH -> Reduced FMN + NAD+ | cytosol | 1.5.1.42 | WP_085081895.1 | -
Erythrose 4-phosphate dehydrogenase | D-Erythrose 4-phosphate + H2O + NAD+ <-> 4-Phospho-D-erythronate + 2 H+ + NADH | cytosol | 1.2.1.72 | - | -
Erythronate 4-phosphate (4per) dehydrogenase | 4-Phospho-D-erythronate + NAD+ <-> H+ + NADH + 2-Oxo-3-hydroxy-4-phosphobutanoate | cytosol | 1.1.1.290 | - | -
GDP diphosphokinase | ATP + GDP -> AMP + H+ + Guanosine 3',5'-bis(diphosphate) | cytosol | 2.7.6.5 | - | -
Guanosine-3',5'-bis(diphosphate) 3'-diphosphatase | H2O + Guanosine 3',5'-bis(diphosphate) -> GDP + Diphosphate | cytosol | 3.1.7.2 | WP_085082420.1 | -
GTP cyclohydrolase I | GTP + H2O -> 2-Amino-4-hydroxy-6-(erythro-1,2,3-trihydroxypropyl)dihydropteridine triphosphate + Formate + H+ | cytosol | 3.5.4.16 | WP_085085677.1 or WP_085086670.1 | -
Dihydroneopterin triphosphate pyrophosphatase | 2-Amino-4-hydroxy-6-(erythro-1,2,3-trihydroxypropyl)dihydropteridine triphosphate + H2O -> Dihydroneopterin monophosphate + H+ + Diphosphate | cytosol | 3.6.1.67 | WP_085082334.1 | -
Dihydroneopterin monophosphate dephosphorylase | Dihydroneopterin monophosphate + H2O -> Dihydroneopterin + Phosphate | cytosol | 3.6.1.- | WP_085081889.1 or WP_085082334.1 or WP_085085759.1 | -
Dihydroneopterin aldolase reversible | Dihydroneopterin <-> 6-hydroxymethyl dihydropterin + Glycolaldehyde | cytosol | 4.1.2.25 | WP_085085681.1 | -
6-hydroxymethyl-dihydropterin pyrophosphokinase | 6-hydroxymethyl dihydropterin + ATP -> 6-hydroxymethyl-dihydropterin pyrophosphate + AMP + H+ | cytosol | 2.7.6.3 | - | -
GTP cyclohydrolase II (25drapp) | GTP + 3 H2O -> 2,5-Diamino-6-(ribosylamino)-4-(3H)-pyrimidinone 5'-phosphate + Formate + 2 H+ + Diphosphate | cytosol | 3.5.4.25 | - | -
Diaminohydroxyphosphoribosylaminopryrimidine deaminase (25drapp) | 2,5-Diamino-6-(ribosylamino)-4-(3H)-pyrimidinone 5'-phosphate + H+ + H2O -> 5-Amino-6-(5'-phosphoribosylamino)uracil + Ammonium | cytosol | 3.5.4.26 | WP_085086932.1 | -
5-amino-6-(5-phosphoribosylamino)uracil reductase | 5-Amino-6-(5'-phosphoribosylamino)uracil + H+ + NADPH -> 5-Amino-6-(5'-phosphoribitylamino)uracil + NADP+ | cytosol | 1.1.1.193 | WP_085087149.1 | -
Pyrimidine phosphatase | 5-Amino-6-(5'-phosphoribitylamino)uracil + H2O -> 4-(1-D-Ribitylamino)-5-aminouracil + Phosphate | cytosol | 3.1.3.- | - | -
GTP diphosphokinase | ATP + GTP -> AMP + Guanosine 3'-diphosphate 5'-triphosphate + H+ | cytosol | 2.7.6.5 | WP_085087167.1 | -
Guanosine 3'-diphosphate 5'-triphosphate 3'-diphosphatase | Guanosine 3'-diphosphate 5'-triphosphate + H2O -> GTP + Diphosphate | cytosol | 3.1.7.2 | WP_085082420.1 | -
Hydroxymethylpyrimidine kinase (ATP) | 4-Amino-5-hydroxymethyl-2-methylpyrimidine + ATP -> 4-Amino-2-methyl-5-phosphomethylpyrimidine + ADP + H+ | cytosol | 2.7.1.49 | WP_085088082.1 | -
Phosphomethylpyrimidine kinase | 4-Amino-2-methyl-5-phosphomethylpyrimidine + ATP -> 2-Methyl-4-amino-5-hydroxymethylpyrimidine diphosphate + ADP | cytosol | 2.7.4.7 | WP_085088082.1 | -
Isochorismate synthase | Chorismate <-> Isochorismate | cytosol | 5.4.4.2 | WP_085081771.1 | -
Isochorismatase | H2O + Isochorismate -> 2,3-Dihydro-2,3-dihydroxybenzoate + Pyruvate | cytosol | 3.3.2.1 | - | -
2,3-dihydro-2,3-dihydroxybenzoate dehydrogenase | 2,3-Dihydro-2,3-dihydroxybenzoate + NAD+ <-> 2,3-Dihydroxybenzoate + H+ + NADH | cytosol | 1.3.1.28 | WP_085081872.1 or WP_085082231.1 or WP_085086140.1 | -
2,3-dihydroxybenzoate adenylate synthase | 2,3-Dihydroxybenzoate + ATP + H+ -> (2,3-Dihydroxybenzoyl)adenylate + Diphosphate | cytosol | 2.7.7.58 | - | -
Enterochelin synthase | 3 (2,3-Dihydroxybenzoyl)adenylate + 3 L-seryl-AMP -> 6 AMP + Enterochelin + 9 H+ | cytosol | - | WP_085081747.1 | -
Lipoyl(octanoyl) transferase | H+ + Octanoyl-ACP (n-C8:0ACP) -> Acyl carrier protein + Octanoate (protein bound) | cytosol | - | WP_085082719.1 | -
Lipoate synthase | [4Fe-4S] iron-sulfur cluster + 2 S-Adenosyl-L-methionine + H+ + NAD+ + Octanoate (protein bound) -> [2Fe-2S] iron-sulfur cluster + 2 5'-Deoxyadenosine + 2 Fe2+ + Lipoate (protein bound) + 2 L-Methionine + NADH | cytosol | - | WP_085082721.1 | -
Biotin synthase | [2Fe-2S] iron-sulfur cluster + S-Adenosyl-L-methionine + Dethiobiotin -> [2Fe-1S] desulfurated iron-sulfur cluster + Biotin + 5'-Deoxyadenosine + H+ + L-Methionine | cytosol | - | - | -
ISC [2Fe-2S] regeneration | [2Fe-1S] desulfurated iron-sulfur cluster + IscS with bound sulfur + IscU scaffold protein -> 4 H+ + IscS sulfur acceptor protein + IscU with bound [2Fe-2S] cluster | cytosol | - | WP_085086207.1 and WP_085086993.1 | -
ISC Cysteine desulfuration | L-Cysteine + IscS sulfur acceptor protein -> L-Alanine + IscS with bound sulfur | cytosol | - | WP_085086207.1 | -
ISC [2Fe-2S] Synthesis II | FADH2 + 2 Fe2+ + 2 IscS with bound sulfur + IscU with bound [2Fe-2S] cluster -> FAD + 6 H+ + 2 IscS sulfur acceptor protein + IscU with two bound [2Fe-2S] clusters | cytosol | - | WP_085086207.1 and WP_085086993.1 | -
ISC [4Fe-4S] Reduction | FADH2 + 2 H+ + IscU with two bound [2Fe-2S] clusters -> FAD + IscU with bound [4Fe-4S] cluster | cytosol | - | WP_085086207.1 and WP_085086993.1 | -
ISC [4Fe-4S] Transfer | 4 H+ + IscU with bound [4Fe-4S] cluster -> [4Fe-4S] iron-sulfur cluster + IscU scaffold protein | cytosol | - | WP_085086207.1 and WP_085086993.1 | -
Iron-sulfur cluster damage (peroxide, spontaneous) | 2 [4Fe-4S] iron-sulfur cluster + 2 H+ + Hydrogen peroxide -> 2 [3Fe-4S] damaged iron-sulfur cluster + 2 Fe3+ + 2 H2O | cytosol | - | none (spontaneous) | -
Iron-sulfur cluster repair | [3Fe-4S] damaged iron-sulfur cluster + Fe2+ -> [4Fe-4S] iron-sulfur cluster | cytosol | - | WP_085084593.1 | -
5'-deoxyadenosine nuclosidase | 5'-Deoxyadenosine + H2O -> 5'-deoxyribose + Adenine | cytosol | - | - | -
3-methyl-2-oxobutanoate hydroxymethyltransferase | 3-Methyl-2-oxobutanoate + H2O + 5,10-Methylenetetrahydrofolate -> 2-Dehydropantoate + 5,6,7,8-Tetrahydrofolate | cytosol | 2.1.2.11 | WP_085082739.1 | -
2-dehydropantoate 2-reductase | 2-Dehydropantoate + H+ + NADPH -> NADP+ + (R)-Pantoate | cytosol | 1.1.1.169 | WP_085083385.1 | -
NAD diphosphatase | H2O + NAD+ -> AMP + 2 H+ + NMN | cytosol | 3.6.1.9 | WP_085081735.1 or WP_085086215.1 | -
NMN nucleosidase | H2O + NMN -> H+ + Nicotinamide + Alpha-D-Ribose 5-phosphate | cytosol | 3.2.2.14 | - | -
Nicotinamidase | H2O + Nicotinamide -> Nicotinate + Ammonium | cytosol | 3.5.1.19 | WP_085083784.1 or WP_085084638.1 | -
Nicotinic acid mononucleotide pyrophosphorylase | ATP + H2O + Nicotinate + 5-Phospho-alpha-D-ribose 1-diphosphate -> ADP + Nicotinate D-ribonucleotide + Phosphate + Diphosphate | cytosol | 6.3.4.21 | WP_085081534.1 | -
NAD kinase | ATP + NAD+ -> ADP + H+ + NADP+ | cytosol | 2.7.1.23 | WP_085081705.1 | -
NAD nucleosidase | H2O + NAD+ -> ADPribose + H+ + Nicotinamide | cytosol | 3.5.1.- | - | -
NAD synthase (nh3) | ATP + Deamino-NAD+ + Ammonium -> AMP + H+ + NAD+ + Diphosphate | cytosol | 6.3.1.5 | WP_085086209.1 | -
Ribosylnicotinamide kinase | ATP + N Ribosylnicotinamide C11H15N2O5 -> ADP + H+ + NMN | cytosol | 2.7.1.22 | WP_085086325.1 | -
(L-seryl)adenylate synthase | ATP + H+ + L-Serine <-> Diphosphate + L-seryl-AMP | cytosol | - | WP_085085649.1 | -

Subsystem: Cofactor and Prosthetic Group Biosynthesis